Clusters of the STRING functional association network
Organism: Sutcliffiella horikoshii
Each line gives the genes, then the name.

FZC76_11275, mciZ, FZC76_11295, FZC76_11300, GCA_001636495_02385, FZC76_03100, GCA_001636495_03343, GCA_001636495_03344, FZC76_03115, FZC76_03125, GCA_001636495_03348 -> Mostly uncharacterized, incl. Spore germination protein GerPC, and Alpha crystallin/Hsp20 domain
FZC76_03100, GCA_001636495_03343, GCA_001636495_03344, FZC76_03115, FZC76_03125, GCA_001636495_03348 -> Mixed, incl. Spore germination protein GerPC, and Alpha crystallin/Hsp20 domain
FZC76_11275, mciZ, FZC76_11295, FZC76_11300, GCA_001636495_02385 -> Mixed, incl. Polymerase/histidinol phosphatase-like, and NUDIX hydrolase, conserved site
GCA_001636495_00001, GCA_001636495_00002, GCA_001636495_00003, GCA_001636495_00004, GCA_001636495_00107, GCA_001636495_00108, FZC76_05955, FZC76_07085, FZC76_07080, FZC76_07075, FZC76_07070, FZC76_07065, FZC76_07060, FZC76_07055, FZC76_07050, FZC76_07045, GCA_001636495_02031, FZC76_10860, GCA_001636495_02294, FZC76_10875, FZC76_10880, FZC76_10885, FZC76_10890, FZC76_10895, FZC76_10900, FZC76_10905, FZC76_10910, FZC76_17635, FZC76_17630, FZC76_17625, FZC76_17620, FZC76_17615, GCA_001636495_03586, FZC76_17590, FZC76_17585, FZC76_17580, FZC76_17575, FZC76_17570, FZC76_18200, FZC76_18195, FZC76_18190, FZC76_18185, FZC76_18180, FZC76_18175, FZC76_18170, FZC76_18165, FZC76_18160, FZC76_18155 -> Peptide transport, and Nickel cation transmembrane transporter activity
GCA_001636495_00001, GCA_001636495_00002, GCA_001636495_00003, GCA_001636495_00004, GCA_001636495_00107, GCA_001636495_00108, FZC76_05955, FZC76_07085, FZC76_07080, FZC76_07075, FZC76_07070, FZC76_07065, FZC76_07060, FZC76_07055, FZC76_07050, FZC76_07045, GCA_001636495_02031, FZC76_10885, FZC76_10890, FZC76_10895, FZC76_10900, FZC76_10905, FZC76_10910, FZC76_17635, FZC76_17630, FZC76_17625, FZC76_17620, FZC76_17615, FZC76_17590, FZC76_17585, FZC76_17580, FZC76_17575, FZC76_17570, FZC76_18200, FZC76_18195, FZC76_18190, FZC76_18185, FZC76_18180, FZC76_18175, FZC76_18170, FZC76_18165, FZC76_18160, FZC76_18155 -> Peptide transport, and Nickel cation transmembrane transporter activity
GCA_001636495_00001, GCA_001636495_00002, GCA_001636495_00003, GCA_001636495_00004, GCA_001636495_00107, GCA_001636495_00108, FZC76_07080, FZC76_07075, FZC76_07070, FZC76_07065, FZC76_10885, FZC76_10890, FZC76_10895, FZC76_10900, FZC76_10905, FZC76_10910, FZC76_17635, FZC76_17630, FZC76_17625, FZC76_17620, FZC76_17615, FZC76_17590, FZC76_17585, FZC76_17580, FZC76_17575, FZC76_17570, FZC76_18200, FZC76_18195, FZC76_18190, FZC76_18185, FZC76_18180, FZC76_18175, FZC76_18170, FZC76_18165, FZC76_18160, FZC76_18155 -> Nickel cation transmembrane transporter activity, and Peptide transport
GCA_001636495_00107, GCA_001636495_00108, FZC76_07080, FZC76_07075, FZC76_07070, FZC76_07065, FZC76_17635, FZC76_17630, FZC76_17625, FZC76_17620, FZC76_17615, FZC76_17590, FZC76_17585, FZC76_17580, FZC76_17575, FZC76_17570, FZC76_18200, FZC76_18195, FZC76_18190, FZC76_18185, FZC76_18180, FZC76_18175, FZC76_18170, FZC76_18165, FZC76_18160, FZC76_18155 -> Peptide transport, and Nickel cation transmembrane transporter activity
GCA_001636495_00107, GCA_001636495_00108, FZC76_17590, FZC76_17585, FZC76_17580, FZC76_17575, FZC76_17570, FZC76_18200, FZC76_18195, FZC76_18190, FZC76_18185, FZC76_18180, FZC76_18175, FZC76_18170, FZC76_18165, FZC76_18160, FZC76_18155 -> Oligopeptide/dipeptide ABC transporter, C-terminal, and Nickel cation transmembrane transporter activity
FZC76_18195, FZC76_18190, FZC76_18185, FZC76_18180, FZC76_18155 -> Nickel cation binding, and N-terminal TM domain of oligopeptide transport permease C
FZC76_17590, FZC76_17570, FZC76_18170, FZC76_18165, FZC76_18160 -> Quorum sensing
FZC76_17635, FZC76_17630, FZC76_17625, FZC76_17620, FZC76_17615 -> Peptide transport
FZC76_10885, FZC76_10890, FZC76_10895, FZC76_10900, FZC76_10905 -> Nickel cation transmembrane transporter activity, and Solute-binding protein family 5
FZC76_03980, gyrA, gyrB, FZC76_04000, recF, yaaA -> Mixed, incl. DNA topoisomerase, type IIA-like domain superfamily, and RecF/RecN/SMC N terminal domain
FZC76_07060, FZC76_07055, FZC76_07050, FZC76_07045, GCA_001636495_02031 -> Mixed, incl. Enolase-like, N-terminal, and Cellular amide catabolic process
FZC76_04520, FZC76_04525, FZC76_04530, FZC76_04535, FZC76_04540, FZC76_04545, GCA_001636495_00689, FZC76_04555, FZC76_04560, FZC76_04565, FZC76_04580, eutM, FZC76_04590, FZC76_04600, FZC76_01225, FZC76_17545, FZC76_17540, GCA_001636495_03602, FZC76_17530, GCA_001636495_03604, FZC76_17525 -> Mixed, incl. Bacterial microcompartment, and ABC transporter substrate-binding protein PnrA-like
FZC76_04520, FZC76_04525, FZC76_04530, FZC76_04535, FZC76_04540, FZC76_04545, GCA_001636495_00689, FZC76_04555, FZC76_04560, FZC76_04565, FZC76_04580, eutM, FZC76_04590, FZC76_04600, FZC76_01225 -> Mixed, incl. Bacterial microcompartment, and ABC transporter, permease
FZC76_04545, FZC76_04555, FZC76_04560, FZC76_04565, FZC76_04580, eutM, FZC76_04590 -> Bacterial microcompartment
FZC76_04520, FZC76_04525, FZC76_04530, FZC76_04535, FZC76_01225 -> ABC transporter, permease, and ABC transporter
FZC76_17545, FZC76_17540, GCA_001636495_03602, FZC76_17530, GCA_001636495_03604, FZC76_17525 -> Mixed, incl. ABC transporter substrate-binding protein PnrA-like, and Alpha/Beta hydrolase fold
FZC76_20715, GCA_001636495_00251, GCA_001636495_01763, FZC76_11135, FZC76_11140, GCA_001636495_04197, FZC76_13600, GCA_001636495_04199, GCA_001636495_04315, GCA_001636495_04316, GCA_001636495_04317, FZC76_14015, FZC76_14020, FZC76_14025, GCA_001636495_04321, GCA_001636495_04322, GCA_001636495_04323 -> Mixed, incl. Domain of unknown function (DUF2357), and ATPase, dynein-related, AAA domain
GCA_001636495_04197, FZC76_13600, GCA_001636495_04199, GCA_001636495_04315, GCA_001636495_04316, GCA_001636495_04317, FZC76_14015, FZC76_14020, FZC76_14025, GCA_001636495_04321, GCA_001636495_04322, GCA_001636495_04323 -> Mixed, incl. Domain of unknown function (DUF2357), and ATPase, dynein-related, AAA domain
FZC76_14015, FZC76_14020, FZC76_14025, GCA_001636495_04321, GCA_001636495_04322, GCA_001636495_04323 -> Mixed, incl. Domain of unknown function (DUF2357), and AAA domain (dynein-related subfamily)
FZC76_20715, GCA_001636495_00251, GCA_001636495_01763, FZC76_11135, FZC76_11140 -> Mixed, incl. Response to other organism, and Cell membrane
FZC76_14680, FZC76_14685, GCA_001636495_00113, FZC76_05925, FZC76_05945, GCA_001636495_00953, GCA_001636495_00954, GCA_001636495_01365, GCA_001636495_01583, GCA_001636495_01584, GCA_001636495_01585, GCA_001636495_01586, GCA_001636495_01587, GCA_001636495_01588, GCA_001636495_01589, GCA_001636495_01590, GCA_001636495_01591, GCA_001636495_01592, GCA_001636495_01593, GCA_001636495_01594, GCA_001636495_01595, FZC76_16095, FZC76_16100, GCA_001636495_01598, GCA_001636495_01600, GCA_001636495_01601, GCA_001636495_01602, GCA_001636495_01603, GCA_001636495_01604, GCA_001636495_01605, GCA_001636495_01606, GCA_001636495_01607, GCA_001636495_01608, GCA_001636495_01609, GCA_001636495_01610, GCA_001636495_01611, GCA_001636495_01612, GCA_001636495_01613, FZC76_16185, FZC76_16190, FZC76_07105, FZC76_10155, GCA_001636495_02126, GCA_001636495_03894, GCA_001636495_03895, GCA_001636495_03896, GCA_001636495_03897, GCA_001636495_03898, GCA_001636495_03899, GCA_001636495_03900, GCA_001636495_03901, GCA_001636495_03902, GCA_001636495_03903, GCA_001636495_03904, GCA_001636495_03905, GCA_001636495_03906, FZC76_12765, FZC76_13380, FZC76_13890 -> Mostly uncharacterized, incl. Protein import, and Toxin activity
FZC76_14680, FZC76_14685, FZC76_05925, FZC76_05945, GCA_001636495_00953, GCA_001636495_00954, GCA_001636495_01583, GCA_001636495_01584, GCA_001636495_01585, GCA_001636495_01586, GCA_001636495_01587, GCA_001636495_01588, GCA_001636495_01589, GCA_001636495_01590, GCA_001636495_01591, GCA_001636495_01592, GCA_001636495_01593, GCA_001636495_01594, GCA_001636495_01595, FZC76_16095, FZC76_16100, GCA_001636495_01598, GCA_001636495_01600, GCA_001636495_01601, GCA_001636495_01602, GCA_001636495_01603, GCA_001636495_01604, GCA_001636495_01605, GCA_001636495_01606, GCA_001636495_01607, GCA_001636495_01608, GCA_001636495_01609, GCA_001636495_01610, GCA_001636495_01611, GCA_001636495_01612, GCA_001636495_01613, FZC76_16185, FZC76_16190, FZC76_07105, FZC76_10155, GCA_001636495_02126, FZC76_12765, FZC76_13380, FZC76_13890 -> Mostly uncharacterized, incl. Protein import, and Molecular transducer activity
FZC76_14680, FZC76_14685, FZC76_05925, FZC76_05945, GCA_001636495_00953, GCA_001636495_00954, GCA_001636495_01589, GCA_001636495_01590, GCA_001636495_01591, GCA_001636495_01592, GCA_001636495_01593, GCA_001636495_01594, GCA_001636495_01595, FZC76_16095, FZC76_16100, GCA_001636495_01598, GCA_001636495_01600, GCA_001636495_01601, GCA_001636495_01602, GCA_001636495_01603, GCA_001636495_01604, GCA_001636495_01605, GCA_001636495_01606, GCA_001636495_01607, GCA_001636495_01608, GCA_001636495_01609, GCA_001636495_01610, GCA_001636495_01611, GCA_001636495_01612, GCA_001636495_01613, FZC76_16185, FZC76_16190, FZC76_07105, FZC76_10155, GCA_001636495_02126, FZC76_12765, FZC76_13380, FZC76_13890 -> Mostly uncharacterized, incl. Protein import, and Molecular transducer activity
GCA_001636495_01589, GCA_001636495_01590, GCA_001636495_01591, GCA_001636495_01592, GCA_001636495_01593, GCA_001636495_01594, GCA_001636495_01595, FZC76_16095, FZC76_16100, GCA_001636495_01598, GCA_001636495_01600, GCA_001636495_01601, GCA_001636495_01602, GCA_001636495_01603, GCA_001636495_01604, GCA_001636495_01606, GCA_001636495_01607, GCA_001636495_01608, GCA_001636495_01609, GCA_001636495_01610, GCA_001636495_01611, GCA_001636495_01612, GCA_001636495_01613, FZC76_16185, FZC76_16190 -> Mostly uncharacterized, incl. Toxin activity, and Cell outer membrane
GCA_001636495_01595, FZC76_16095, FZC76_16100, GCA_001636495_01598, GCA_001636495_01600, GCA_001636495_01601, GCA_001636495_01602, GCA_001636495_01603, GCA_001636495_01604, GCA_001636495_01606, GCA_001636495_01607, GCA_001636495_01608, GCA_001636495_01609, GCA_001636495_01610, GCA_001636495_01611 -> Mostly uncharacterized, incl. Toxin activity, and Cell outer membrane
GCA_001636495_01595, FZC76_16095, FZC76_16100, GCA_001636495_01598, GCA_001636495_01600, GCA_001636495_01601, GCA_001636495_01602, GCA_001636495_01603, GCA_001636495_01604, GCA_001636495_01606 -> Mixed, incl. Toxin activity, and Cell outer membrane
GCA_001636495_01595, FZC76_16100, GCA_001636495_01598, GCA_001636495_01600, GCA_001636495_01603 -> Mixed, incl. Toxin activity, and Cell outer membrane
nusB, xseA, xseB, FZC76_10450, FZC76_10455, FZC76_10465, argR, recN, scpA-2, scpB, FZC76_11480, cmk, FZC76_11645, der, gpsA, FZC76_11850, plsY, smc, FZC76_01735, FZC76_01740, rsgA, pknB, FZC76_01760, rlmN, rsmB, fmt, def, priA, coaBC, B4U37_09665, FZC76_01815, coaD, rsmD, GCA_001636495_03141, FZC76_02325 -> Mixed, incl. Ribosome biogenesis, and Glycerolipid metabolic process
nusB, xseA, xseB, FZC76_10450, FZC76_10455, FZC76_10465, argR, recN, scpA-2, scpB, FZC76_11480, cmk, FZC76_11645, der, gpsA, plsY, smc, coaD, rsmD, GCA_001636495_03141, FZC76_02325 -> Mixed, incl. Glycerolipid metabolic process, and DNA catabolic process
GCA_001636495_01607, GCA_001636495_01608, GCA_001636495_01609, GCA_001636495_01610, GCA_001636495_01611 -> Mixed, incl. Hydrolase activity, acting on carbon-nitrogen (but not peptide) bonds, in linear amides
scpA-2, scpB, FZC76_11480, cmk, FZC76_11645, der, gpsA, plsY, smc, coaD, rsmD, GCA_001636495_03141 -> Mixed, incl. Chromosome partition, and Phospholipid metabolism
GCA_001636495_01589, GCA_001636495_01590, GCA_001636495_01591, GCA_001636495_01592, GCA_001636495_01593, GCA_001636495_01594 -> Mostly uncharacterized, incl. Nucleoside monophosphate catabolic process
scpA-2, scpB, FZC76_11480, cmk, der, smc -> Mixed, incl. Chromosome partition, and Ferrous iron transport protein B
FZC76_14680, FZC76_14685, FZC76_05925, FZC76_05945, GCA_001636495_00953, GCA_001636495_00954, GCA_001636495_01605, FZC76_07105, FZC76_10155, GCA_001636495_02126, FZC76_12765, FZC76_13380, FZC76_13890 -> Mixed, incl. Protein import, and Molecular transducer activity
GCA_001636495_00954, GCA_001636495_01605, FZC76_07105, FZC76_10155, FZC76_13380 -> Six-bladed beta-propeller, TolB-like, and Lamin Tail Domain
GCA_001636495_01583, GCA_001636495_01584, GCA_001636495_01585, GCA_001636495_01586, GCA_001636495_01587, GCA_001636495_01588 -> Mixed, incl. Trypsin-like serine protease, and Protein of unknown function (DUF3221)
GCA_001636495_00113, GCA_001636495_01365, GCA_001636495_03894, GCA_001636495_03895, GCA_001636495_03896, GCA_001636495_03897, GCA_001636495_03898, GCA_001636495_03899, GCA_001636495_03900, GCA_001636495_03901, GCA_001636495_03902, GCA_001636495_03903, GCA_001636495_03904, GCA_001636495_03905, GCA_001636495_03906 -> Mostly uncharacterized, incl. Toxin activity, and Phage capsid family
